Methionine biosynthesis in Antarctobacter heliothermus SMS3

Genome GCF_002237555.1 (Alphaproteobacteria); 7 of 10 orthologous groups present.

- ThrA, Homoserine dehydrogenase (COG0460; EC 1.1.1.3): ANTHELSMS3_RS12935 (WP_094035224.1, 428 aa)
- MetA, Homoserine O-succinyltransferase (COG1897; EC 2.3.1.46): ANTHELSMS3_RS16335 (WP_094035796.1, 308 aa)
- MetC, Cystathionine gamma-synthase (COG0626; EC 2.5.1.48): ANTHELSMS3_RS15930 (WP_094035730.1, 386 aa), ANTHELSMS3_RS20625 (WP_094036509.1, 397 aa)
- MET17, O-acetylhomoserine sulfhydrylase (COG2873; EC 2.5.1.49): ANTHELSMS3_RS19865 (WP_094036378.1, 430 aa)
- MetH1, Methionine synthase I (cobalamin-dependent), methyltransferase domain (COG0646; EC 2.1.1.13): ANTHELSMS3_RS13640 (WP_094035347.1, 338 aa)
- MetH2, Methionine synthase I, cobalamin-binding domain (COG1410; EC 2.1.1.13): ANTHELSMS3_RS15715 (WP_094035696.1, 360 aa)
- MetK, S-adenosylmethionine synthetase (COG0192; EC 2.5.1.6): ANTHELSMS3_RS09275 (WP_094034618.1, 392 aa)
Not found in this genome: MET2 (COG2021), MetE (COG0620), MetK2 (COG1812)
